Bacteriochlorophyll biosynthesis (light-independent) in Cereibacter azotoformans

Class: Porphyrin-containing compound metabolism. Proteins placed by automatic annotation (unreviewed entries).

Member: ferredoxin:protochlorophyllide reductase (ATP-dependent) (EC 1.3.7.7). Genes: bchN (C8J28_11368, A0A2T5K0H3), bchB (C8J28_11367, A0A2T5K0I9), bchL (C8J28_11365, A0A2T5K0Q3)
  chlorophyllide a + oxidized 2[4Fe-4S]-[ferredoxin] + 2 ADP + 2 phosphate = protochlorophyllide a + reduced 2[4Fe-4S]-[ferredoxin] + 2 ATP + 2 H2O [RHEA:28202]
Member: magnesium-protoporphyrin IX monomethyl ester (oxidative) cyclase (EC 1.14.13.81). Genes: acsF (C8J28_11358, A0A2T5K0G9)
  Mg-protoporphyrin IX 13-monomethyl ester + 3 NADPH + 3 O2 + 2 H(+) = 3,8-divinyl protochlorophyllide a + 3 NADP(+) + 5 H2O [RHEA:33235]
